A KEGG organism pathway
Organism: Prionailurus bengalensis (leopard cat) (Eukaryotes > Animals > Mammals > Carnivora)
Projected from a reference pathway through KEGG orthologs, so not all of it need apply to this organism.

Reaction sequence 1
1) Pyruvate + Thiamin diphosphate => 2-(alpha-Hydroxyethyl)thiamine diphosphate. Pyruvate + Thiamin diphosphate <=> 2-(alpha-Hydroxyethyl)thiamine diphosphate + CO2 (R00014, EC 1.2.4.1). Catalysed by pyruvate dehydrogenase E1 component subunit alpha: PDHA1 (122477645), PDHA2 (122478409); pyruvate dehydrogenase E1 component subunit beta: PDHB (122487371).
2) 2-(alpha-Hydroxyethyl)thiamine diphosphate + Enzyme N6-(lipoyl)lysine <=> [Dihydrolipoyllysine-residue acetyltransferase] S-acetyldihydrolipoyllysine + Thiamin diphosphate (R03270, EC 1.2.4.1). Catalysed by pyruvate dehydrogenase E1 component subunit alpha: PDHA1, PDHA2; pyruvate dehydrogenase E1 component subunit beta: PDHB.
3) [Dihydrolipoyllysine-residue acetyltransferase] S-acetyldihydrolipoyllysine <=> Acetyl-CoA + Enzyme N6-(dihydrolipoyl)lysine. Acetyl-CoA + Enzyme N6-(dihydrolipoyl)lysine <=> CoA + [Dihydrolipoyllysine-residue acetyltransferase] S-acetyldihydrolipoyllysine (R02569, EC 2.3.1.12). Catalysed by pyruvate dehydrogenase E2 component (dihydrolipoyllysine-residue acetyltransferase): DLAT (122482952).
* Alternative to steps 1-3: Pyruvate => Acetyl-CoA. Pyruvate + CoA + NAD+ <=> Acetyl-CoA + CO2 + NADH + H+ (R00209, EC 1.2.1.104). Catalysed by pyruvate dehydrogenase E1 component subunit alpha: PDHA1, PDHA2; pyruvate dehydrogenase E1 component subunit beta: PDHB; dihydrolipoyl dehydrogenase: DLD (122487738); pyruvate dehydrogenase E2 component (dihydrolipoyllysine-residue acetyltransferase): DLAT.
4) Enzyme N6-(dihydrolipoyl)lysine <=> Enzyme N6-(lipoyl)lysine. Enzyme N6-(dihydrolipoyl)lysine + NAD+ <=> Enzyme N6-(lipoyl)lysine + NADH + H+ (R07618, EC 1.8.1.4). Catalysed by dihydrolipoyl dehydrogenase: DLD.

Further reactions
* (S)-Malate <=> Pyruvate + CO2. (S)-Malate + NADP+ <=> Pyruvate + CO2 + NADPH + H+ (R00216, EC 1.1.1.40). Catalysed by malate dehydrogenase (oxaloacetate-decarboxylating)(NADP+): ME3 (122483244), ME1 (122490364).
* Oxaloacetate <=> (S)-Malate. (S)-Malate + NAD+ <=> Oxaloacetate + NADH + H+ (R00342, EC 1.1.1.37). Catalysed by malate dehydrogenase: MDH1 (122496903); malate dehydrogenase: MDH2 (122471349).
* Phosphoenolpyruvate => Pyruvate. ATP + Pyruvate <=> ADP + Phosphoenolpyruvate (R00200, EC 2.7.1.40). Catalysed by pyruvate kinase isozymes R/L: PKLR (122476589).
* Acetyl phosphate => Acetate. Acetyl phosphate + H2O <=> Acetate + Orthophosphate (R00317, EC 3.6.1.7). Catalysed by acylphosphatase: ACYP1 (122469343), ACYP2 (122496844).
* Acetyl-CoA => Acetate. Acetyl-CoA + H2O <=> CoA + Acetate (R00227, EC 3.1.2.1). Catalysed by acetyl-CoA hydrolase: ACOT12 (122490434).
* Acetate <=> Acetyl adenylate. ATP + Acetate <=> Diphosphate + Acetyl adenylate (R00316, EC 6.2.1.1). Catalysed by acetyl-CoA synthetase: ACSS1 (122496651), ACSS2 (122497535).
* Acetyl adenylate <=> Acetyl-CoA. Acetyl adenylate + CoA <=> AMP + Acetyl-CoA (R00236, EC 6.2.1.1). Catalysed by acetyl-CoA synthetase: ACSS1, ACSS2.
* Acetyl-CoA => Acetoacetyl-CoA. 2 Acetyl-CoA <=> CoA + Acetoacetyl-CoA (R00238, EC 2.3.1.9). Catalysed by acetyl-CoA C-acetyltransferase: ACAT1 (122482918), ACAT2 (122490147).
* (S)-Malate <=> Pyruvate. (S)-Malate + NAD+ <=> Pyruvate + CO2 + NADH + H+ (R00214, EC 1.1.1.38). Catalysed by malate dehydrogenase (oxaloacetate-decarboxylating): ME2 (122470774).
* Pyruvate => Oxaloacetate. ATP + Pyruvate + HCO3- <=> ADP + Orthophosphate + Oxaloacetate (R00344, EC 6.4.1.1). Catalysed by pyruvate carboxylase: PC (122484030).
* Acetyl-CoA => Malonyl-CoA. ATP + Acetyl-CoA + HCO3- <=> ADP + Orthophosphate + Malonyl-CoA (R00742, EC 6.4.1.2). Catalysed by acetyl-CoA carboxylase / biotin carboxylase 2: ACACB (122470345); acetyl-CoA carboxylase / biotin carboxylase 1: ACACA (122485265).
* (R)-Lactate => Pyruvate. (R)-Lactate + 2 Ferricytochrome c <=> Pyruvate + 2 Ferrocytochrome c + 2 H+ (R00197, EC 1.1.2.4). Catalysed by D-lactate dehydrogenase (cytochrome): LDHD (122494466).
* Phosphoenolpyruvate => Pyruvate. Nucleoside triphosphate + Pyruvate <=> NDP + Phosphoenolpyruvate (R02320, EC 2.7.1.40). Catalysed by pyruvate kinase isozymes R/L: PKLR.
* Oxaloacetate <=> Phosphoenolpyruvate. GTP + Oxaloacetate <=> GDP + Phosphoenolpyruvate + CO2 (R00431, EC 4.1.1.32). Catalysed by phosphoenolpyruvate carboxykinase (GTP): PCK1 (122467231), PCK2 (122468920).
* Oxaloacetate <=> Phosphoenolpyruvate. ITP + Oxaloacetate <=> IDP + Phosphoenolpyruvate + CO2 (R00726, EC 4.1.1.32). Catalysed by phosphoenolpyruvate carboxykinase (GTP): PCK1, PCK2.
* (S)-Malate <=> Fumarate. (S)-Malate <=> Fumarate + H2O (R01082, EC 4.2.1.2). Catalysed by fumarate hydratase, class II: FH (122476578).
* (S)-Lactate <=> Pyruvate. (S)-Lactate + NAD+ <=> Pyruvate + NADH + H+ (R00703, EC 1.1.1.27). Catalysed by L-lactate dehydrogenase: 122470756, LDHB (122473790), LDHA (122484421), 122484422, LDHAL6B (122490397).
* Ethanol <=> Acetaldehyde. Ethanol + NADP+ <=> Acetaldehyde + NADPH + H+ (R00746, EC 1.1.1.2). Catalysed by alcohol dehydrogenase (NADP+): AKR1A1 (122480429).
* Acetaldehyde <=> Acetate. Acetaldehyde + NAD+ + H2O <=> Acetate + NADH + H+ (R00710, EC 1.2.1.3). Catalysed by aldehyde dehydrogenase (NAD+): ALDH2 (122470228), ALDH1B1 (122474487), ALDH3A2 (122485018), ALDH16A1 (122494819); aldehyde dehydrogenase family 9 member A1: ALDH9A1 (122476213); aldehyde dehydrogenase family 7 member A1: ALDH7A1 (122486911).
* Ethanol <=> Acetaldehyde. Ethanol + NAD+ <=> Acetaldehyde + NADH + H+ (R00754, EC 1.1.1.1). Catalysed by S-(hydroxymethyl)glutathione dehydrogenase / alcohol dehydrogenase: 122478282; alcohol dehydrogenase 1/7: 122478263; alcohol dehydrogenase 4: ADH4 (122478275).
* (R)-S-Lactoylglutathione => (R)-Lactate. (R)-S-Lactoylglutathione + H2O <=> Glutathione + (R)-Lactate (R01736, EC 3.1.2.6). Catalysed by hydroxyacylglutathione hydrolase: HAGH (122471851).
* (R)-Lactaldehyde <=> Methylglyoxal. (R)-Lactaldehyde + NAD+ <=> Methylglyoxal + NADH + H+ (R02527, EC 1.1.1.79). Catalysed by glyoxylate/hydroxypyruvate reductase: GRHPR (122474637).
* (R)-S-Lactoylglutathione <=> Methylglyoxal. (R)-S-Lactoylglutathione <=> Glutathione + Methylglyoxal (R02530, EC 4.4.1.5). Catalysed by lactoylglutathione lyase: GLO1 (122489474).

This pathway is Pyruvate metabolism - Prionailurus bengalensis (leopard cat).
KEGG pathway pbg00620
Class: Metabolism > Carbohydrate metabolism

Modules complete in this genome
* Pyruvate oxidation, pyruvate => acetyl-CoA (M00307)
